Organism: Dioscorea dumetorum
Source: MapMan bin assignment (PLAZA 5.0)

Genes assigned to this bin (1):
- DDU272G0332

MapMan bin: RNA processing > pre-mRNA splicing > U2-type-intron-specific major spliceosome > U2 small nuclear ribonucleoprotein particle (snRNP) > pre-mRNA splicing factor (SFPS/DRT111)
Identifier: 16.2.1.2.8
Parent bin: RNA processing > pre-mRNA splicing > U2-type-intron-specific major spliceosome > U2 small nuclear ribonucleoprotein particle (snRNP)
